Organism: Mus musculus (translated from human by orthology)
Evidence: text mining, prediction, high-throughput screens or automatic expansion of pathway diagrams; not curated as such by hand

Text-mined or predicted regulation:
Gsk3b (Glycogen synthase kinase-3 beta) acts on [this gene product] [NetworKIN; PMID 17570479]
Mapk14 (Mitogen-activated protein kinase 14) acts on [this gene product] [NetworKIN; PMID 17570479]
Hif1a (Hypoxia-inducible factor 1-alpha) regulates transcription of [this gene product] [HTRIdb, PAZAR, DoRothEA confidence D; PMID 19828020]
Transcription factors without a cited paper, each regulates transcription of [this gene product]: E2f6, Gabpa, Yy1 [ENCODE-proximal]; Six5 [ReMap, DoRothEA confidence D]; Stat1 [ARACNe-GTEx, PAZAR, DoRothEA confidence D]
Phosphorylation at Ser568 by Nek4 [PhosphoNetworks]
Phosphorylation at Ser579 by Gsk3b [KEA; PMID 17570479]; Mapk14 [KEA; PMID 17570479]; Nek4 [PhosphoNetworks]

Target: Cstf2t
Identifier: Q8C7E9
Protein name: Cleavage stimulation factor subunit 2 tau variant